MapMan bin: External stimuli response > virus > virus infection > resistance factor (BTR1)
Species: Vanilla planifolia
Database: MapMan bin assignment (PLAZA 5.0)
Identifier: 26.11.3.2
Parent bin: External stimuli response > virus > virus infection

Genes assigned to this bin (2):
- HPP92_014722
- HPP92_020767
